# Sulfur relay system - Paracoccus liaowanqingii
KEGG pathway plia04122
Organism: Paracoccus liaowanqingii (Prokaryotes > Bacteria > Alphaproteobacteria > Paracoccus)
Projected from a reference pathway through KEGG orthologs, so not all of it need apply to this organism.
Only part of this genome's gene assignments is listed here.
Class: Genetic Information Processing > Folding, sorting and degradation

Ubiquitin and ubiquitin-like proteins (Ubls) are signalling messengers that control many cellular functions, such as cell proliferation, apoptosis, and DNA repair. It is suggested that Ub-protein modification evolved from prokaryotic sulfurtransfer systems. Molybdenum cofactor (Moco) and thiamin are sulfur-containing cofactors whose biosynthesis includes a key sulfur transfer step that uses unique sulfur carrier proteins, MoaD and ThiS. Ubiquitin, MoaD, and ThiS are all structurally related proteins whose C-termini are activated through adenylation by homologous E1-like enzymes. s2T biosynthesis may share similar chemistry with Moco and thiamin synthesis. In Saccharomyces cerevisiae, Urm1 and Uba4 function as part of a ubl protein conjugation system, though they have sequence homology to bacterial sulfur-transfer enzymes and the ability to function in sulfur transfer.

Interactions and regulation (reference wiring, genes placed by orthology):
- Key: -> activation, -| inhibition, => induced expression, =| repressed expression, --- binding, -+- dissociation, ..> indirect effect, -/- lost interaction, ... state change.
- E4191_05570 [iscS] -> sseA/E4191_22355 [TST]
- E4191_05570 [iscS] -> moeB/E4191_04490 [moeZR]

Genes:
- mnmA (E4191_10360): tRNA 2-thiouridine(34) synthase MnmA [K00566; EC 2.8.1.13]
- sseA (E4191_01705): 3-mercaptopyruvate sulfurtransferase [K01011; EC 2.8.1.1, 2.8.1.2]
- E4191_22355: rhodanese family protein [K01011; EC 2.8.1.1, 2.8.1.2]
- thiS (E4191_04505): sulfur carrier protein [K03154]
- E4191_13970: molybdenum cofactor biosynthesis protein MoaE [K03635; EC 2.8.1.12]
- moaC (E4191_06905): cyclic pyranopterin monophosphate synthase MoaC [K03637; EC 4.6.1.17]
- moaA (E4191_06825): GTP 3',8-cyclase MoaA [K03639; EC 4.1.99.22]
- E4191_02295: molybdopterin adenylyltransferase [K03831; EC 2.7.7.75]
- E4191_05570: cysteine desulfurase [K04487; EC 2.8.1.7]
- moeB (E4191_12095): molybdopterin-synthase adenylyltransferase MoeB [K21029; EC 2.7.7.80]
- E4191_04490: HesA/MoeB/ThiF family protein [K21147; EC 2.7.7.80, 2.7.7.-, 2.8.1.11, 2.8.1.-]
